Organism: Actinidia chinensis var. chinensis. Proteins placed by automatic annotation (unreviewed entries).

Member: 2-(3-amino-3-carboxypropyl)histidine synthase (EC 2.5.1.108). Genes: CEY00_Acc22719 (A0A2R6Q3S5)
  L-histidyl-[translation elongation factor 2] + S-adenosyl-L-methionine = 2-[(3S)-amino-3-carboxypropyl]-L-histidyl-[translation elongation factor 2] + S-methyl-5'-thioadenosine + H(+) [RHEA:36783]
Member: diphthine methyl ester synthase (EC 2.1.1.314). Genes: CEY00_Acc23570 (A0A2R6PZL1)
  2-[(3S)-amino-3-carboxypropyl]-L-histidyl-[translation elongation factor 2] + 4 S-adenosyl-L-methionine = diphthine methyl ester-[translation elongation factor 2] + 4 S-adenosyl-L-homocysteine + 3 H(+) [RHEA:42652]
Other members. Genes: CEY00_Acc00340 (A0A2R6S0H1)

Pathway: peptidyl-diphthamide biosynthesis (protein modification) in Actinidia chinensis var. chinensis.
